Organism: Alkalicaulis satelles. Proteins placed by automatic annotation (unreviewed entries).

Sub-pathway: 1-deoxy-D-xylulose 5-phosphate from D-glyceraldehyde 3-phosphate and pyruvate
Step 1 of 1: 1-deoxy-D-xylulose-5-phosphate synthase (EC 2.2.1.7). Genes: dxs (F1654_03700, A0A5M6ZJU7)
  D-glyceraldehyde 3-phosphate + pyruvate + H(+) = 1-deoxy-D-xylulose 5-phosphate + CO2 [RHEA:12605]

Pathway: 1-deoxy-D-xylulose 5-phosphate biosynthesis (metabolic intermediate biosynthesis) in Alkalicaulis satelles.
